A KEGG organism pathway
Organism: Pseudomonas sp. StFLB209 (Prokaryotes > Bacteria > other Gammaproteobacteria > Pseudomonas)
Projected from a reference pathway through KEGG orthologs, so not all of it need apply to this organism.

[Reactions]
- Propenoyl-CoA <=> 3-Hydroxypropionyl-CoA. 3-Hydroxypropionyl-CoA <=> Propenoyl-CoA + H2O (R03045, EC 4.2.1.17). Catalysed by enoyl-CoA hydratase: PSCI_3561, PSCI_4286; 3-hydroxyacyl-CoA dehydrogenase / enoyl-CoA hydratase / 3-hydroxybutyryl-CoA epimerase / enoyl-CoA isomerase: fadB (PSCI_5482).
- 3-Oxopropanoate => Acetyl-CoA. 3-Oxopropanoate + CoA + NAD+ <=> Acetyl-CoA + CO2 + NADH + H+ (R00705, EC 1.2.1.18, 1.2.1.27). Catalysed by malonate-semialdehyde dehydrogenase (acetylating) / methylmalonate-semialdehyde dehydrogenase: PSCI_4507.
- 3-Oxopropanoate => Acetyl-CoA. 3-Oxopropanoate + CoA + NADP+ <=> Acetyl-CoA + CO2 + NADPH + H+ (R00706, EC 1.2.1.18). Catalysed by malonate-semialdehyde dehydrogenase (acetylating) / methylmalonate-semialdehyde dehydrogenase: PSCI_4507.
- 3-Oxopropanoate <=> beta-Alanine. L-Alanine + 3-Oxopropanoate <=> Pyruvate + beta-Alanine (R00907, EC 2.6.1.18). Catalysed by beta-alanine--pyruvate transaminase: PSCI_2434.
- beta-Alanine => Pantothenate. ATP + (R)-Pantoate + beta-Alanine <=> AMP + Diphosphate + Pantothenate (R02473, EC 6.3.2.1). Catalysed by pantoate--beta-alanine ligase: panC (PSCI_0983).
- 3-Ureidopropionate <=> beta-Alanine. 3-Ureidopropionate + H2O <=> beta-Alanine + CO2 + Ammonia (R00905, EC 3.5.1.6). Catalysed by beta-ureidopropionase / N-carbamoyl-L-amino-acid hydrolase: PSCI_4602.
- 3-Aminopropanal => beta-Alanine. 3-Aminopropanal + NAD+ + H2O <=> beta-Alanine + NADH + H+ (R00904, EC 1.2.1.3). Catalysed by aldehyde dehydrogenase (NAD+): PSCI_4611.
- 4-Aminobutyraldehyde => 4-Aminobutanoate. 4-Aminobutyraldehyde + NAD+ + H2O <=> 4-Aminobutanoate + NADH + H+ (R02549, EC 1.2.1.3). Catalysed by aldehyde dehydrogenase (NAD+): PSCI_4611.

The pathway described above: beta-Alanine metabolism - Pseudomonas sp. StFLB209
KEGG pathway pses00410
Class: Metabolism > Metabolism of other amino acids
